MapMan bin: Cellular respiration > oxidative phosphorylation > ATP synthase complex > assembly > chaperone (ATP12)
Species: Quercus lobata
Database: MapMan bin assignment (PLAZA 5.0)
Identifier: 2.4.6.3.3
Parent bin: Cellular respiration > oxidative phosphorylation > ATP synthase complex > assembly

Genes assigned to this bin (1):
- LOC115976531 (ATP12 protein-like protein)
